GMP biosynthesis in Bacillus methanolicus MGA3

Class: Purine metabolism. Proteins placed by automatic annotation (unreviewed entries).

Sub-pathway: GMP from XMP (L-Gln route)
Step 1 of 1: GMP synthase (glutamine-hydrolyzing) (EC 6.3.5.2). Genes: guaA (BMMGA3_01595, I3DTY0)
  XMP + L-glutamine + ATP + H2O = GMP + L-glutamate + AMP + diphosphate + 2 H(+) [RHEA:11680]
